Porphyrin metabolism - Mycolicibacterium rufum
KEGG pathway mrf00860
Organism: Mycolicibacterium rufum (Prokaryotes > Bacteria > Actinomycetota > Mycolicibacterium)
The steps and any description are KEGG's general ones. This genome's genes are matched to them by orthology.
Class: Metabolism > Metabolism of cofactors and vitamins

[Cobalamin biosynthesis, cobyrinate a,c-diamide => cobalamin (module M00122, complete in this genome)]
1. Cob(II)yrinate a,c diamide => Adenosyl cobyrinate a,c diamide. 2 ATP + 2 Cob(II)yrinate a,c diamide + [Reduced NADPH---hemoprotein reductase] <=> 2 Triphosphate + 2 Adenosyl cobyrinate a,c diamide + [Oxidized NADPH---hemoprotein reductase] (R12184, EC 2.5.1.17). Catalysed by cob(I)alamin adenosyltransferase: MJO55_19595; cob(I)alamin adenosyltransferase: cobO (MJO55_10365).
2. Adenosyl cobyrinate a,c diamide => Adenosyl cobyrinate hexaamide. Adenosyl cobyrinate a,c diamide + 4 L-Glutamine + 4 ATP + 4 H2O <=> Adenosyl cobyrinate hexaamide + 4 L-Glutamate + 4 Orthophosphate + 4 ADP (R05225, EC 6.3.5.10). Catalysed by adenosylcobyric acid synthase: MJO55_01530.
3. Adenosyl cobyrinate hexaamide => Adenosyl cobinamide. ATP + Adenosyl cobyrinate hexaamide + (R)-1-Aminopropan-2-ol <=> ADP + Orthophosphate + Adenosyl cobinamide (R07302, EC 6.3.1.10). Catalysed by adenosylcobinamide-phosphate synthase: MJO55_16845.
4. Adenosyl cobinamide => Adenosyl cobinamide phosphate. Adenosyl cobinamide + ATP <=> Adenosyl cobinamide phosphate + ADP (R05221, EC 2.7.1.156). Catalysed by adenosylcobinamide kinase / adenosylcobinamide-phosphate guanylyltransferase: MJO55_01540. Alternatively: Adenosyl cobinamide + GTP <=> Adenosyl cobinamide phosphate + GDP (R06558, EC 2.7.1.156). Catalysed by adenosylcobinamide kinase / adenosylcobinamide-phosphate guanylyltransferase: MJO55_01540.
- Alternative to steps 3-4: Adenosyl cobyrinate hexaamide => Adenosyl cobinamide phosphate. Adenosyl cobyrinate hexaamide + D-1-Aminopropan-2-ol O-phosphate + ATP <=> Adenosyl cobinamide phosphate + ADP + Orthophosphate (R06529, EC 6.3.1.10). Catalysed by adenosylcobinamide-phosphate synthase: MJO55_16845.
5. Adenosyl cobinamide phosphate => Adenosine-GDP-cobinamide. Adenosyl cobinamide phosphate + GTP <=> Adenosine-GDP-cobinamide + Diphosphate (R05222, EC 2.7.7.62). Catalysed by adenosylcobinamide kinase / adenosylcobinamide-phosphate guanylyltransferase: MJO55_01540.
6. New starting compound: Dimethylbenzimidazole => N1-(5-Phospho-alpha-D-ribosyl)-5,6-dimethylbenzimidazole. Nicotinate D-ribonucleotide + Dimethylbenzimidazole <=> Nicotinate + N1-(5-Phospho-alpha-D-ribosyl)-5,6-dimethylbenzimidazole + H+ (R04148, EC 2.4.2.21). Catalysed by nicotinate-nucleotide--dimethylbenzimidazole phosphoribosyltransferase: cobT (MJO55_16625).
7. N1-(5-Phospho-alpha-D-ribosyl)-5,6-dimethylbenzimidazole => alpha-Ribazole. N1-(5-Phospho-alpha-D-ribosyl)-5,6-dimethylbenzimidazole + H2O <=> alpha-Ribazole + Orthophosphate (R04594, EC 3.1.3.73). Catalysed by ribonuclease H / adenosylcobalamin/alpha-ribazole phosphatase: MJO55_16815.
8. Adenosine-GDP-cobinamide + alpha-Ribazole => Cobamide coenzyme. Cobamide coenzyme + GMP <=> Adenosine-GDP-cobinamide + alpha-Ribazole (R05223, EC 2.7.8.26). Catalysed by adenosylcobinamide-GDP ribazoletransferase: MJO55_16630.

[Heme biosynthesis, bacteria, glutamyl-tRNA => coproporphyrin III => heme (module M00926, complete in this genome)]
1. L-Glutamyl-tRNA(Glu) => (S)-4-Amino-5-oxopentanoate. L-Glutamyl-tRNA(Glu) + NADPH + H+ <=> (S)-4-Amino-5-oxopentanoate + tRNA(Glu) + NADP+ (R04109, EC 1.2.1.70). Catalysed by glutamyl-tRNA reductase: MJO55_03445.
2. (S)-4-Amino-5-oxopentanoate => 5-Aminolevulinate. 5-Aminolevulinate <=> (S)-4-Amino-5-oxopentanoate (R02272, EC 5.4.3.8). Catalysed by glutamate-1-semialdehyde 2,1-aminomutase: MJO55_02685, MJO55_03370, hemL (MJO55_03520).
3. 5-Aminolevulinate => Porphobilinogen. 2 5-Aminolevulinate <=> Porphobilinogen + 2 H2O (R00036, EC 4.2.1.24). Catalysed by porphobilinogen synthase: hemB (MJO55_03460).
4. Porphobilinogen => Hydroxymethylbilane. 4 Porphobilinogen + H2O <=> Hydroxymethylbilane + 4 Ammonia (R00084, EC 2.5.1.61). Catalysed by hydroxymethylbilane synthase: hemC (MJO55_03450).
5. Hydroxymethylbilane => Uroporphyrinogen III. Hydroxymethylbilane <=> Uroporphyrinogen III + H2O (R03165, EC 4.2.1.75). Catalysed by uroporphyrinogen-III synthase: MJO55_01395; uroporphyrinogen III methyltransferase / synthase: MJO55_03455.
6. Uroporphyrinogen III => Coproporphyrinogen III. Uroporphyrinogen III <=> Coproporphyrinogen III + 4 CO2 (R03197, EC 4.1.1.37). Catalysed by uroporphyrinogen decarboxylase: hemE (MJO55_11180).
7. Coproporphyrinogen III => Coproporphyrin III. Coproporphyrinogen III + 3 Oxygen <=> Coproporphyrin III + 3 Hydrogen peroxide (R04178, EC 1.3.3.15). Catalysed by protoporphyrinogen/coproporphyrinogen III oxidase: MJO55_11185.
8. Coproporphyrin III => Fe-coproporphyrin III. Fe-coproporphyrin III + 2 H+ <=> Coproporphyrin III + Fe2+ (R11329, EC 4.99.1.9). Catalysed by protoporphyrin/coproporphyrin ferrochelatase: MJO55_12485.
9. Fe-coproporphyrin III => Heme. Fe-coproporphyrin III + 2 Hydrogen peroxide <=> Heme + 2 CO2 + 4 H2O (R11522, EC 1.3.98.5). Catalysed by hydrogen peroxide-dependent heme synthase: MJO55_11190.

[Siroheme biosynthesis, glutamyl-tRNA => siroheme (module M00846, complete in this genome)]
1. L-Glutamyl-tRNA(Glu) => (S)-4-Amino-5-oxopentanoate. Reaction R04109 (MJO55_03445), as in step 1 of module M00926.
2. (S)-4-Amino-5-oxopentanoate => 5-Aminolevulinate. Reaction R02272 (MJO55_02685, MJO55_03370, hemL), as in step 2 of module M00926.
3. 5-Aminolevulinate => Porphobilinogen. Reaction R00036 (hemB), as in step 3 of module M00926.
4. Porphobilinogen => Hydroxymethylbilane. Reaction R00084 (hemC), as in step 4 of module M00926.
5. Hydroxymethylbilane => Uroporphyrinogen III. Reaction R03165 (MJO55_01395, MJO55_03455), as in step 5 of module M00926.
6. Uroporphyrinogen III => Precorrin 2. 2 S-Adenosyl-L-methionine + Uroporphyrinogen III <=> 2 S-Adenosyl-L-homocysteine + Precorrin 2 (R03194, EC 2.1.1.107). Catalysed by uroporphyrin-III C-methyltransferase / precorrin-2 dehydrogenase / sirohydrochlorin ferrochelatase: cobA (MJO55_10375); uroporphyrinogen III methyltransferase / synthase: MJO55_03455.
7. Precorrin 2 => Sirohydrochlorin. Precorrin 2 + NAD+ <=> Sirohydrochlorin + NADH + H+ (R03947, EC 1.3.1.76). Catalysed by uroporphyrin-III C-methyltransferase / precorrin-2 dehydrogenase / sirohydrochlorin ferrochelatase: cobA.
8. Sirohydrochlorin => Siroheme. Siroheme + 2 H+ <=> Fe2+ + Sirohydrochlorin (R02864, EC 4.99.1.4). Catalysed by uroporphyrin-III C-methyltransferase / precorrin-2 dehydrogenase / sirohydrochlorin ferrochelatase: cobA.

[Cobalamin biosynthesis, aerobic, uroporphyrinogen III => precorrin 2 => cobyrinate a,c-diamide (module M00925, partly present)]
1. Uroporphyrinogen III => Precorrin 2. Reaction R03194 (cobA, MJO55_03455), as in step 6 of module M00846.
2. Precorrin 2 => Precorrin 3A. S-Adenosyl-L-methionine + Precorrin 2 <=> S-Adenosyl-L-homocysteine + Precorrin 3A + H+ (R03948, EC 2.1.1.130). Catalysed by precorrin-2 C20-methyltransferase / precorrin-3B C17-methyltransferase: MJO55_15660.
3. Precorrin 3A => Precorrin 3B. Precorrin 3A + Oxygen + NADH + H+ <=> Precorrin 3B + NAD+ + H2O (R05217, EC 1.14.13.83). Catalysed by precorrin-3B synthase: cobG (MJO55_15650).
4. Precorrin 3B => Precorrin 4. S-Adenosyl-L-methionine + Precorrin 3B <=> S-Adenosyl-L-homocysteine + Precorrin 4 (R05180, EC 2.1.1.131). Catalysed by precorrin-2 C20-methyltransferase / precorrin-3B C17-methyltransferase: MJO55_15660.
5. Precorrin 4 => Precorrin 5. S-Adenosyl-L-methionine + Precorrin 4 <=> S-Adenosyl-L-homocysteine + Precorrin 5 (R05181, EC 2.1.1.133). Catalysed by precorrin-4/cobalt-precorrin-4 C11-methyltransferase: cobM (MJO55_01550).
6. Precorrin 5 => Precorrin 6X. Precorrin 6X + Acetate + S-Adenosyl-L-homocysteine <=> Precorrin 5 + S-Adenosyl-L-methionine + H2O (R05219, EC 2.1.1.152). Catalysed by precorrin-6A synthase: cobF (MJO55_01525).
7. Precorrin 6X => Precorrin 6Y. Precorrin 6Y + NADP+ <=> Precorrin 6X + NADPH + H+ (R05150, EC 1.3.1.54). Catalysed by precorrin-6A/cobalt-precorrin-6A reductase: MJO55_01535.
8. Precorrin 6Y => Precorrin 8X. 2 S-Adenosyl-L-methionine + Precorrin 6Y <=> 2 S-Adenosyl-L-homocysteine + Precorrin 8X + CO2 (R05149, EC 2.1.1.132). Catalysed by precorrin-6B C5,15-methyltransferase / cobalt-precorrin-6B C5,C15-methyltransferase: MJO55_15670.
9. Precorrin 8X <=> Hydrogenobyrinate (R05177, EC 5.4.99.61). Catalysed by precorrin-8X/cobalt-precorrin-8 methylmutase: MJO55_15655.
10. Hydrogenobyrinate => Hydrogenobyrinate a,c diamide. Hydrogenobyrinate + 2 L-Glutamine + 2 ATP + 2 H2O <=> Hydrogenobyrinate a,c diamide + 2 Orthophosphate + 2 L-Glutamate + 2 ADP (R05224, EC 6.3.5.9). Catalysed by cobyrinic acid a,c-diamide synthase: MJO55_10370.
11. Hydrogenobyrinate a,c diamide => Cob(II)yrinate a,c diamide. Hydrogenobyrinate a,c diamide + Cobalt ion + ATP + H2O <=> Cob(II)yrinate a,c diamide + Orthophosphate + ADP + H+ (R05227, EC 6.6.1.2). Catalysed by cobaltochelatase CobN: cobN (MJO55_15605).

[Heme biosynthesis, plants and bacteria, glutamate => heme (module M00121, partly present)]
1. L-Glutamate => L-Glutamyl-tRNA(Glu). tRNA(Glu) + L-Glutamate + ATP <=> L-Glutamyl-tRNA(Glu) + Diphosphate + AMP (R05578, EC 6.1.1.17). Catalysed by glutamyl-tRNA synthetase: gluQRS (MJO55_25415), gltX (MJO55_09610).
2. L-Glutamyl-tRNA(Glu) => (S)-4-Amino-5-oxopentanoate. Reaction R04109 (MJO55_03445), as in step 1 of module M00926.
3. (S)-4-Amino-5-oxopentanoate => 5-Aminolevulinate. Reaction R02272 (MJO55_02685, MJO55_03370, hemL), as in step 2 of module M00926.
4. 5-Aminolevulinate => Porphobilinogen. Reaction R00036 (hemB), as in step 3 of module M00926.
5. Porphobilinogen => Hydroxymethylbilane. Reaction R00084 (hemC), as in step 4 of module M00926.
6. Hydroxymethylbilane => Uroporphyrinogen III. Reaction R03165 (MJO55_01395, MJO55_03455), as in step 5 of module M00926.
7. Uroporphyrinogen III => Coproporphyrinogen III. Reaction R03197 (hemE), as in step 6 of module M00926.
8. Coproporphyrinogen III => Protoporphyrinogen IX. Reaction R03220 or R06895. No gene is listed for this step.
9. Protoporphyrinogen IX => Protoporphyrin. Protoporphyrinogen IX + 3 Oxygen <=> Protoporphyrin + 3 Hydrogen peroxide (R03222, EC 1.3.3.4). Catalysed by protoporphyrinogen/coproporphyrinogen III oxidase: MJO55_11185.
10. Protoporphyrin => Heme. Protoporphyrin + Fe2+ <=> Heme + 2 H+ (R00310, EC 4.98.1.1). Catalysed by protoporphyrin/coproporphyrin ferrochelatase: MJO55_12485.

[Further reactions]
- Cobalt-sirohydrochlorin => Cobalt-factor III. Cobalt-sirohydrochlorin + S-Adenosyl-L-methionine <=> Cobalt-factor III + S-Adenosyl-L-homocysteine (R05808, EC 2.1.1.151). Catalysed by precorrin-2 C20-methyltransferase / precorrin-3B C17-methyltransferase: MJO55_15660.
- Cobalt-precorrin 4 => Cobalt-precorrin 5A. Cobalt-precorrin 4 + S-Adenosyl-L-methionine <=> Cobalt-precorrin 5A + S-Adenosyl-L-homocysteine (R05810, EC 2.1.1.271). Catalysed by precorrin-4/cobalt-precorrin-4 C11-methyltransferase: cobM.
- Cobalt-precorrin 6 => Cobalt-dihydro-precorrin 6. Cobalt-precorrin 6 + NADH + H+ <=> Cobalt-dihydro-precorrin 6 + NAD+ (R05812, EC 1.3.1.106). Catalysed by precorrin-6A/cobalt-precorrin-6A reductase: MJO55_01535.
- Cobalt-dihydro-precorrin 6 => Cobalt-precorrin 7. Cobalt-dihydro-precorrin 6 + S-Adenosyl-L-methionine <=> Cobalt-precorrin 7 + S-Adenosyl-L-homocysteine + CO2 (R07774, EC 2.1.1.196). Catalysed by precorrin-6B C5,15-methyltransferase / cobalt-precorrin-6B C5,C15-methyltransferase: MJO55_15670.
- Cobalt-precorrin 7 => Cobalt-precorrin 8. Cobalt-precorrin 7 + S-Adenosyl-L-methionine <=> Cobalt-precorrin 8 + S-Adenosyl-L-homocysteine (R07775, EC 2.1.1.289). Catalysed by precorrin-6B C5,15-methyltransferase / cobalt-precorrin-6B C5,C15-methyltransferase: MJO55_15670.
- Cobalt-precorrin 8 <=> Cobyrinate (R05814, EC 5.4.99.60). Catalysed by precorrin-8X/cobalt-precorrin-8 methylmutase: MJO55_15655.
- Cobyrinate => Cob(II)yrinate a,c diamide. Cobyrinate + 2 L-Glutamine + 2 ATP + 2 H2O <=> Cob(II)yrinate a,c diamide + 2 L-Glutamate + 2 ADP + 2 Orthophosphate (R05815, EC 6.3.5.11). Catalysed by cobyrinic acid a,c-diamide synthase: MJO55_10370.
- Cob(I)yrinate a,c diamide => Adenosyl cobyrinate a,c diamide. Cob(I)yrinate a,c diamide + ATP <=> Adenosyl cobyrinate a,c diamide + Triphosphate (R05220, EC 2.5.1.17). Catalysed by cob(I)alamin adenosyltransferase: MJO55_19595; cob(I)alamin adenosyltransferase: cobO.
- Uroporphyrinogen I => Coproporphyrinogen I. Uroporphyrinogen I <=> Coproporphyrinogen I + 4 CO2 (R04972, EC 4.1.1.37). Catalysed by uroporphyrinogen decarboxylase: hemE.
- Protoporphyrin => Magnesium protoporphyrin. ATP + Protoporphyrin + Magnesium cation + H2O <=> ADP + Orthophosphate + Magnesium protoporphyrin + 2 H+ (R03877, EC 6.6.1.1). Catalysed by magnesium chelatase subunit D: MJO55_10360; magnesium chelatase subunit I: MJO55_22160.
- Fe2+ => Fe3+. Oxygen + 4 Fe2+ + 4 H+ <=> 4 Fe3+ + 2 H2O (R00078, EC 1.16.3.1). Catalysed by bacterioferritin: bfr (MJO55_14365); multicopper oxidase: MJO55_26985.
- Biliverdin => Bilirubin. Bilirubin + Oxidised coenzyme F420-(gamma-Glu)n <=> Biliverdin + Reduced coenzyme F420-(gamma-Glu)n (R12481, EC 1.3.98.-). Catalysed by F420H(2)-dependent biliverdin reductase: MJO55_15680.
- Heme => Heme O. Heme + H2O + trans,trans-Farnesyl diphosphate <=> Heme O + Diphosphate (R07411, EC 2.5.1.141). Catalysed by heme o synthase: MJO55_12330.
- Heme O => Heme A. Heme O + H2O + 2 Acceptor <=> Heme A + 2 Reduced acceptor (R07412, EC 1.17.99.9). Catalysed by heme a synthase: MJO55_12340.
- Heme => Biliverdin-IX-delta + Fe2+. Heme + 3 Reduced acceptor + 3 Oxygen <=> Biliverdin-IX-delta + CO + Fe2+ + 3 Acceptor + 3 H2O (R11816, EC 1.14.99.58). Catalysed by heme oxygenase (biliverdin-IX-beta and delta-forming): MJO55_26415.
- Heme => Biliverdin-IX-beta + Fe2+. Heme + 3 Reduced acceptor + 3 Oxygen <=> Biliverdin-IX-beta + CO + Fe2+ + 3 Acceptor + 3 H2O (R11817, EC 1.14.99.58). Catalysed by heme oxygenase (biliverdin-IX-beta and delta-forming): MJO55_26415.
- Cob(I)alamin => Cobamide coenzyme. ATP + Cob(I)alamin <=> Triphosphate + Cobamide coenzyme (R01492, EC 2.5.1.17). Catalysed by cob(I)alamin adenosyltransferase: MJO55_19595; cob(I)alamin adenosyltransferase: cobO.
- Cobinamide => Adenosyl cobinamide. ATP + Cobinamide <=> Triphosphate + Adenosyl cobinamide (R07268, EC 2.5.1.17). Catalysed by cob(I)alamin adenosyltransferase: MJO55_19595; cob(I)alamin adenosyltransferase: cobO.

[Modules complete in this genome]
- Cobalamin biosynthesis, cobyrinate a,c-diamide => cobalamin (M00122)
- Siroheme biosynthesis, glutamyl-tRNA => siroheme (M00846)
- Heme biosynthesis, bacteria, glutamyl-tRNA => coproporphyrin III => heme (M00926)
